MapMan bin: Protein translocation > endoplasmic reticulum > co-translational insertion system > SRP (signal recognition particle) complex
Species: Cyanidioschyzon merolae
Database: MapMan bin assignment (Mercator4 X4, Ensembl Plants 39)
Identifier: 23.3.1.1
Parent bin: Protein translocation > endoplasmic reticulum > co-translational insertion system
Child terms with annotated genes: Protein translocation > endoplasmic reticulum > co-translational insertion system > SRP (signal recognition particle) complex > SRP19 component (1); Protein translocation > endoplasmic reticulum > co-translational insertion system > SRP (signal recognition particle) complex > SRP54 component (1)

Protein translocation > endoplasmic reticulum > co-translational insertion system > SRP (signal recognition particle) complex > SRP19 component (1):
CYME_CMR091C

Protein translocation > endoplasmic reticulum > co-translational insertion system > SRP (signal recognition particle) complex > SRP54 component (1):
- CYME_CMO152C (signal recognition particle recognition component SRP54)
